Lipopolysaccharide biosynthesis in Chitinophaga caeni

Class: Bacterial outer membrane biogenesis. Proteins placed by automatic annotation (unreviewed entries).

Member: 3-deoxy-8-phosphooctulonate synthase (EC 2.5.1.55). Genes: COR50_12400 (A0A291QVI5)
  D-arabinose 5-phosphate + phosphoenolpyruvate + H2O = 3-deoxy-alpha-D-manno-2-octulosonate-8-phosphate + phosphate [RHEA:14053]
